A KEGG organism pathway
Organism: Bergeyella porcorum (Prokaryotes > Bacteria > Bacteroidota > Bergeyella)
The steps and any description are KEGG's general ones. This genome's genes are matched to them by orthology.

## Reactions
- Selenohomocysteine => L-Selenomethionine. Selenohomocysteine + 5-Methyltetrahydropteroyltri-L-glutamate <=> L-Selenomethionine + Tetrahydropteroyltri-L-glutamate (R09365, EC 2.1.1.13). Catalysed by 5-methyltetrahydrofolate--homocysteine methyltransferase: BPO_1977, BPO_1975.
- L-Selenomethionine => Selenomethionyl-tRNA(Met). ATP + L-Selenomethionine + tRNA(Met) <=> AMP + Diphosphate + Selenomethionyl-tRNA(Met) (R04773, EC 6.1.1.10). Catalysed by methionyl-tRNA synthetase: metG (BPO_0091).
- Selenite => Hydrogen selenide. Hydrogen selenide + 3 NADP+ + 3 H2O <=> Selenite + 3 NADPH + 5 H+ (R03596, EC 1.8.1.9). Catalysed by thioredoxin reductase (NADPH): trxB (BPO_2419), trxB (BPO_0139).
- Methylselenic acid => Methaneselenol. 2 NADPH + 2 H+ + Methylselenic acid <=> 2 NADP+ + 2 H2O + Methaneselenol (R09372, EC 1.8.1.9). Catalysed by thioredoxin reductase (NADPH): trxB.

This pathway is Selenocompound metabolism - Bergeyella porcorum.
KEGG pathway bpor00450
Class: Metabolism > Metabolism of other amino acids
